Organism: Brassica oleracea
Source: PlantRegMap
Method: promoter motif matches that lie in conserved elements or pass the FunTFBS conservation filter

Targets with a functional binding site (FunTFBS) (1087):
LOC106334787, LOC106308768, LOC106296261, LOC106311721, LOC106326532, LOC106315361, LOC106298204, LOC106338331, LOC106297774, LOC106323145, LOC106343387, LOC106335780, LOC106324902, LOC106341319, LOC106308412, LOC106332210, LOC106318689, LOC106314314, LOC106312933, LOC106319542, LOC106329009, LOC106326348, LOC106326820, LOC106334064, LOC106339292,
LOC106330093, LOC106301226, LOC106320336, LOC106325987, LOC106329302, LOC106304889, LOC106328498, TRNAS-AGA, LOC106313982, LOC106301852, LOC106328020, LOC106300442, LOC106297187, TRNAK-CUU, LOC106303537, LOC106333892, LOC106314593, LOC106310854, LOC106294743, LOC106309385, LOC106311142, LOC106340938, LOC106342226, LOC106326135, LOC106333695,
LOC106313402, LOC106319011, LOC106309635, LOC106337332, LOC106322520, LOC106304283, LOC106340475, LOC106315513, LOC106330068, LOC106322494, LOC106308727, LOC106327105, LOC106335506, LOC106333765, LOC106307464, LOC106315389, LOC106298262, LOC106317776, LOC106300904, LOC106307508, LOC106337291, LOC106315956, LOC106310502, LOC106306702, LOC106336016,
LOC106294670, LOC106340210, LOC106299173, LOC106308020, LOC106315392, LOC106319559, LOC106293884, LOC106339730, LOC106327330, LOC106344388, LOC106343205, LOC106317047, LOC106300220, LOC106322676, LOC106303993, LOC106303462, LOC106342472, LOC106301831, LOC106303823, LOC106308286, LOC106321307, LOC106301646, LOC106305164, LOC106305679, LOC106311509,
LOC106293619, LOC106333428, LOC106326841, LOC106294843, LOC106335453, LOC106333854, LOC106311976, LOC106317629, LOC106318610, LOC106293236, LOC106312465, LOC106303228, LOC106308566, LOC106328574, LOC106298704, LOC106320145, LOC106338503, LOC106315350, LOC106327984, LOC106336822, LOC106319124, LOC106335024, LOC106319707, LOC106320489, LOC106343685,
LOC106328334, LOC106335771, LOC106311970, LOC106320342, LOC106335835, LOC106327423, LOC106339532, LOC106316956, LOC106344386, LOC106316222, LOC106303551, LOC106340010, LOC106300173, LOC106342230, LOC106312075, LOC106341713, LOC106318361, LOC106333025, LOC106324981, LOC106344397, LOC106307926, LOC106308908, LOC106306271, LOC106328900, LOC106296787,
LOC106292686, LOC106298019, LOC106334262, LOC106328562, LOC106327038, LOC106318397, LOC106327594, LOC106333213, LOC106299482, LOC106318134, LOC106333289, LOC106299666, LOC106309475, LOC106305945, LOC106309361, LOC106328538, LOC106318533, LOC106343803, LOC106293107, LOC106307296, LOC106309286, LOC106318959, LOC106301574, LOC106307278, LOC106306586,
LOC106303028, LOC106316509, LOC106317302, LOC106318428, LOC106325460, LOC106308869, LOC106328787, LOC106310222, LOC106313463, LOC106320455, LOC106342330, LOC106309910, LOC106316153, LOC106294888, LOC106338113, LOC106333020, LOC106298593, LOC106327214, LOC106335105, LOC106337259, LOC106335951, LOC106323017, LOC106335813, LOC106334996, LOC106307368,
LOC106325590, LOC106335888, LOC106322540, LOC106311507, LOC106305627, LOC106318856, LOC106295490, TRNAD-GUC, LOC106294289, LOC106295760, LOC106311172, LOC106341171, LOC106328161, LOC106299397, LOC106317235, LOC106333869, LOC106315316, LOC106305420, LOC106300788, LOC106325339, LOC106311138, LOC106336406, LOC106323184, LOC106298929, LOC106329142,
LOC106307988, LOC106335830, LOC106320922, LOC106316269, LOC106301125, LOC106317989, LOC106312409, LOC106342964, LOC106311899, LOC106333358, LOC106322697, LOC106299722, LOC106302697, LOC106325126, LOC106341123, LOC106317503, LOC106301540, LOC106325975, LOC106326719, LOC106310435, LOC106337791, LOC106336130, LOC106293879, LOC106328361, LOC106329146,
LOC106305156, LOC106335483, LOC106340443, LOC106320216, LOC106331867, LOC106319980, LOC106301045, LOC106298365, LOC106299058, LOC106342721, LOC106315830, LOC106311650, LOC106295058, LOC106339368, LOC106300618, LOC106298609, LOC106308592, LOC106335501, LOC106302005, LOC106325538, LOC106319211, LOC106296487, LOC106300546, LOC106318755, LOC106335407,
LOC106324861, LOC106319366, LOC106320795, LOC106344006, LOC106299178, LOC106296471, LOC106299566, LOC106329346, LOC106316562, LOC106292732, LOC106334582, LOC106325244, LOC106342640, LOC106293216, LOC106335521, LOC106296349, LOC106309280, LOC106313118, LOC106312241, LOC106312817, LOC106325651, LOC106309236, LOC106313563, LOC106321854, LOC106321121,
LOC106341715, LOC106332103, LOC106333249, LOC106343320, LOC106328680, LOC106301194, LOC106324751, LOC106296361, LOC106295242, LOC106313828, LOC106334893, LOC106338480, LOC106295923, TRNAS-GCU, LOC106307239, LOC106302509, LOC106293082, LOC106298271, LOC106304962, LOC106298712, LOC106342029, LOC106336560, LOC106344871, LOC106314218, LOC106299861,
LOC106326708, LOC106319432, LOC106333193, LOC106335982, LOC106301271, LOC106321531, LOC106323983, LOC106308441, LOC106330341, LOC106316901, LOC106306982, LOC106344387, LOC106334719, LOC106334166, LOC106328412, LOC106292551, LOC106297587, LOC106308521, LOC106328169, LOC106306584, LOC106301622, LOC106310490, LOC106341112, LOC106294739, LOC106330909,
LOC106331844, LOC106343888, LOC106318534, LOC106320580, LOC106304402, LOC106319520, LOC106296585, LOC106309670, LOC106318069, LOC106301502, LOC106313324, LOC106316282, LOC106293618, LOC106296605, LOC106313897, LOC106295343, LOC106325358, LOC106331834, LOC106337362, LOC106301568, LOC106302292, LOC106338691, LOC106335369, LOC106327019, LOC106294272,
LOC106312373, LOC106304841, LOC106325286, LOC106299865, LOC106319532, LOC106332512, LOC106319757, LOC106320764, LOC106325803, LOC106313680, LOC106333018, LOC106344558, LOC106337181, LOC106304801, LOC106311516, LOC106300205, LOC106294979, LOC106325489, LOC106341829, LOC106305025, LOC106306418, LOC106344931, LOC106296972, LOC106342602, LOC106313580,
LOC106308417, LOC106307612, LOC106295128, LOC106295414, LOC106309403, LOC106307149, LOC106343299, LOC106302434, LOC106329315, LOC106300931, LOC106328604, LOC106299287, LOC106326816, LOC106313899, LOC106306956, LOC106293401, LOC106312120, LOC106337542, LOC106330052, LOC106337958, LOC106305455, LOC106312616, LOC106335058, LOC106339375, LOC106344702,
LOC106302325, LOC106337579, LOC106329049, LOC106309694, LOC106337647, LOC106342348, LOC106321168, LOC106292820, LOC106342979, LOC106298936, LOC106295142, LOC106336876, LOC106320269, LOC106333314, LOC106311898, LOC106293953, LOC106340845, LOC106325527, LOC106311647, LOC106336052, LOC106297203, LOC106316992, LOC106311693, LOC106315729, LOC106333038,
LOC106308149, LOC106339872, LOC106316608, LOC106333714, LOC106312270, LOC106335479, LOC106344084, LOC106332174, LOC106305986, LOC106292764, LOC106298757, LOC106329824, LOC106310318, LOC106307185, LOC106305056, LOC106327375, LOC106327737, LOC106304489, LOC106308143, LOC106324663, LOC106331506, LOC106312927, LOC106318555, LOC106304895, LOC106331322,
LOC106311027, LOC106312725, LOC106331459, LOC106343992, LOC106319472, LOC106331328, LOC106341146, LOC106321195, LOC106302358, LOC106304681, LOC106324858, LOC106331586, LOC106344078, LOC106312112, LOC106296723, LOC106343047, LOC106306278, LOC106299611, LOC106335153, LOC106311661, LOC106336597, LOC106302861, LOC106319047, LOC106297193, LOC106303033,
LOC106345011, LOC106303548, LOC106319401, LOC106321701, LOC106336185, LOC106342946, LOC106336519, LOC106332698, LOC106307409, LOC106319430, LOC106308266, LOC106300689, LOC106334198, LOC106334010, LOC106297111, LOC106311544, LOC106331674, LOC106304917, LOC106330717, LOC106310880, LOC106332385, LOC106303190, LOC106292843, LOC106316644, LOC106312056,
LOC106330828, LOC106300494, LOC106332310, LOC106303958, LOC106298307, LOC106296170, LOC106325410, LOC106312404, LOC106343612, LOC106336124, LOC106333958, LOC106295515, LOC106335250, LOC106295388, LOC106326086, LOC106332860, LOC106335247, LOC106327711, LOC106301111, LOC106312090, LOC106319865, LOC106310353, LOC106318787, LOC106301557, LOC106294928,
LOC106338795, LOC106292565, LOC106309588, LOC106331824, LOC106308910, LOC106305464, LOC106312948, LOC106324649, LOC106310699, LOC106304064, LOC106332461, LOC106299009, LOC106328633, LOC106319098, LOC106310721, LOC106344676, LOC106325572, LOC106342019, LOC106312700, LOC106310054, LOC106310052, LOC106313198, LOC106300541, LOC106312738, LOC106310783,
LOC106304334, LOC106336103, LOC106318948, LOC106344253, LOC106305640, LOC106304733, LOC106336770, LOC106312842, LOC106327923, LOC106295662, LOC106326407, LOC106333199, LOC106331394, LOC106326429, LOC106325944, LOC106337316, LOC106334845, LOC106328139, LOC106297702, LOC106295369, LOC106326930, LOC106311633, LOC106342419, LOC106308572, LOC106294842,
LOC106306261, LOC106332921, LOC106328667, LOC106311968, LOC106298465, LOC106296641, LOC106336133, LOC106340692, LOC106328038, LOC106310864, LOC106319548, LOC106305020, LOC106294426, LOC106298676, LOC106298672, LOC106339474, LOC106327070, LOC106323251, LOC106293840, LOC106331922, LOC106322740, LOC106337478, LOC106300427, LOC106309569, LOC106334450,
LOC106295416, LOC106307674, LOC106305345, LOC106322555, LOC106310350, LOC106331512, LOC106326049, LOC106295373, LOC106338700, LOC106342463, LOC106337288, LOC106310690, LOC106335285, LOC106293675, LOC106301051, LOC106295676, LOC106299418, LOC106301898, LOC106293233, LOC106328553, LOC106337950, LOC106323505, LOC106298830, LOC106334700, LOC106293846,
LOC106335363, LOC106325016, LOC106314747, LOC106331634, LOC106337618, LOC106318596, LOC106337044, LOC106313029, LOC106339608, LOC106329119, LOC106341249, LOC106301212, LOC106305197, LOC106323231, LOC106306313, LOC106332952, LOC106326371, LOC106319440, LOC106317802, LOC106327953, LOC106333802, LOC106342208, LOC106332557, LOC106332004, LOC106323945,
LOC106296449, LOC106316100, LOC106311964, LOC106298772, LOC106303866, LOC106299513, LOC106301635, LOC106336529, LOC106342041, LOC106319010, LOC106318836, LOC106328813, LOC106317840, LOC106305860, LOC106318197, LOC106304923, LOC106337461, LOC106334907, LOC106318095, LOC106315838, LOC106301868, LOC106319428, LOC106331448, LOC106301424, LOC106296955,
LOC106314093, LOC106336950, LOC106311412, LOC106325618, LOC106311912, LOC106303630, LOC106316161, LOC106297690, LOC106327827, LOC106316539, LOC106334671, LOC106333143, LOC106325553, TRNAL-CAA, LOC106307628, LOC106329018, LOC106337375, LOC106325758, LOC106307298, LOC106331543, LOC106326197, LOC106297978, LOC106336092, LOC106292268, LOC106304067,
LOC106313760, LOC106295782, LOC106294994, LOC106341642, LOC106314243, LOC106306109, LOC106336802, LOC106335681, LOC106323161, LOC106327480, LOC106344153, LOC106322632, LOC106312265, LOC106307135, LOC106345077, LOC106301657, LOC106313601, LOC106320932, LOC106292421, LOC106316401, LOC106310937, LOC106321323, LOC106333116, LOC106308175, LOC106332848,
LOC106296685, LOC106302809, LOC106339526, TRNAS-UGA, LOC106328050, LOC106293979, LOC106323728, LOC106313920, LOC106301266, LOC106342283, LOC106296602, LOC106322438, LOC106317394, LOC106318377, LOC106335553, LOC106317381, LOC106335446, LOC106325606, LOC106330013, LOC106298646, LOC106339602, LOC106299791, LOC106343858, LOC106342318, LOC106293584,
LOC106318030, LOC106330638, LOC106333973, LOC106295937, LOC106295199, LOC106306505, LOC106337531, LOC106297265, LOC106331359, LOC106323011, LOC106316995, LOC106332307, LOC106319141, LOC106295599, LOC106326814, LOC106343195, LOC106331225, LOC106327519, LOC106293242, LOC106313655, LOC106330088, LOC106309518, LOC106332614, LOC106331871, LOC106327817,
LOC106334426, LOC106299884, LOC106295512, LOC106328168, LOC106314714, LOC106307956, LOC106299028, LOC106332164, LOC106315720, LOC106300006, LOC106297565, LOC106333510, LOC106299570, LOC106334468, LOC106301411, LOC106327497, LOC106325912, LOC106323168, LOC106320688, LOC106327197, LOC106312433, LOC106301016, LOC106332048, LOC106343764, LOC106335703,
LOC106304527, LOC106293469, LOC106335805, LOC106324536, LOC106338305, LOC106301114, LOC106332769, LOC106331815, LOC106343532, LOC106292976, LOC106334355, LOC106307680, LOC106313520, LOC106309872, LOC106325925, LOC106343413, LOC106339787, LOC106338270, LOC106292922, LOC106343961, LOC106340786, LOC106337419, LOC106306967, LOC106309373, LOC106322542,
LOC106335459, LOC106342316, LOC106301789, LOC106327129, LOC106326428, LOC106333242, LOC106343319, LOC106336023, LOC106323668, LOC106313009, LOC106328990, LOC106332828, LOC106300993, LOC106323083, LOC106295339, LOC106325183, LOC106329740, LOC106329000, LOC106329202, LOC106320951, LOC106304236, LOC106300761, LOC106318949, LOC106294927, LOC106294117,
LOC106295795, LOC106315706, LOC106312435, LOC106336184, LOC106306667, LOC106327237, LOC106329937, LOC106306699, LOC106331398, LOC106321062, LOC106331564, LOC106313646, LOC106300488, LOC106331881, LOC106315936, LOC106296840, LOC106311004, LOC106337139, LOC106317984, LOC106325368, LOC106300374, LOC106315634, LOC106312402, LOC106322993, LOC106295558,
LOC106310696, LOC106303705, LOC106309120, LOC106335800, LOC106325631, LOC106294181, LOC106333474, LOC106295213, LOC106298305, LOC106328235, LOC106305970, LOC106293629, LOC106337393, LOC106331977, LOC106331936, LOC106311474, LOC106320937, LOC106329569, LOC106319958, LOC106310569, LOC106339768, LOC106314975, LOC106321305, LOC106300646, LOC106296772,
LOC106335074, LOC106298673, LOC106310174, LOC106311724, LOC106319376, LOC106337048, LOC106341608, LOC106341036, LOC106307789, LOC106293821, LOC106320525, LOC106295082, LOC106298485, LOC106327391, LOC106300585, LOC106327266, LOC106333347, LOC106318643, LOC106337653, LOC106331313, LOC106318828, LOC106320614, LOC106341591, LOC106328561, LOC106294529,
LOC106321353, LOC106337750, TRNAH-GUG, LOC106337084, LOC106302143, LOC106319116, LOC106333959, LOC106340820, LOC106319863, LOC106297861, LOC106321094, LOC106329241, LOC106324312, LOC106330047, LOC106296327, LOC106328865, LOC106328905, LOC106310457, LOC106337135, LOC106334016, LOC106292642, LOC106312394, LOC106296899, LOC106323692, LOC106336280,
LOC106333154, LOC106313774, LOC106303970, LOC106318867, LOC106331858, LOC106336121, LOC106292960, LOC106302278, LOC106297365, LOC106311046, LOC106343427, LOC106333873, LOC106311266, LOC106343118, LOC106332701, LOC106330492, LOC106343162, LOC106294767, LOC106319629, LOC106315741, TRNAR-UCG, LOC106339727, LOC106295669, LOC106296695, LOC106298708,
LOC106322606, LOC106344857, LOC106311134, LOC106307565, LOC106317098, LOC106333517, LOC106292710, LOC106296369, LOC106334661, LOC106294228, LOC106342040, LOC106307566, LOC106313227, LOC106299305, LOC106300279, LOC106312444, LOC106305899, LOC106313615, LOC106332538, LOC106333145, LOC106310945, LOC106326229, LOC106298004, LOC106336660, LOC106333190,
LOC106297367, LOC106334157, LOC106336862, LOC106294087, LOC106335717, LOC106307252, LOC106339153, LOC106331566, LOC106299548, LOC106332970, LOC106298458, LOC106323529, LOC106316643, LOC106338382, LOC106328428, LOC106307528, TRNAG-GCC, LOC106294191, LOC106305430, LOC106337294, LOC106318632, LOC106326267, LOC106328468, LOC106308174, LOC106303716,
LOC106301333, LOC106332121, LOC106341907, LOC106317580, LOC106335761, LOC106336387, LOC106335050, LOC106319453, LOC106315778, LOC106324832, LOC106294654, LOC106343900, LOC106318447, LOC106328112, LOC106342606, LOC106333196, LOC106318681, LOC106325352, LOC106335111, LOC106295791, LOC106331932, LOC106293140, LOC106334573, LOC106314232, LOC106296968,
LOC106297602, LOC106295571, LOC106322751, LOC106336808, LOC106316735, LOC106337202, LOC106319004, LOC106332619, LOC106327892, LOC106293573, LOC106341911, LOC106311212

Targets with a motif in a conserved element (729):
LOC106292255, LOC106292591, LOC106292714, LOC106292736, LOC106292942, LOC106292963, LOC106293003, LOC106293018, LOC106293036, LOC106293064, LOC106293074, LOC106293097, LOC106293120, LOC106293159, LOC106293235, LOC106293285, LOC106293336, LOC106293494, LOC106293503, LOC106293670, LOC106293704, LOC106293718, LOC106293869, LOC106293984, LOC106294067,
LOC106294134, LOC106294339, LOC106294367, LOC106294384, LOC106294488, LOC106294523, LOC106294555, LOC106294621, LOC106294673, LOC106294745, LOC106294860, LOC106294917, LOC106294969, LOC106295080, LOC106295172, LOC106295258, LOC106295374, LOC106295434, LOC106295456, LOC106295484, LOC106295586, LOC106295592, LOC106295747, LOC106295771, LOC106295924,
LOC106296122, LOC106296243, LOC106296244, LOC106296274, LOC106296275, LOC106296418, LOC106296457, LOC106296498, LOC106296514, LOC106296524, LOC106296598, LOC106296647, LOC106296715, LOC106296820, LOC106296941, LOC106296967, LOC106297041, LOC106297055, LOC106297648, LOC106297678, LOC106297693, LOC106297802, LOC106298095, LOC106298161, LOC106298212,
LOC106298238, LOC106298312, LOC106298345, LOC106298481, LOC106298541, LOC106298600, LOC106298621, LOC106298632, LOC106298793, LOC106298933, LOC106299167, LOC106299251, LOC106299516, LOC106299538, LOC106299806, LOC106299909, LOC106299939, LOC106299947, LOC106299952, LOC106299965, LOC106299990, LOC106300012, LOC106300048, LOC106300053, LOC106300059,
LOC106300157, LOC106300235, LOC106300297, LOC106300318, LOC106300470, LOC106300556, LOC106300605, LOC106300671, LOC106300763, LOC106300781, LOC106300843, LOC106301038, LOC106301178, LOC106301209, LOC106301218, LOC106301243, LOC106301292, LOC106301446, LOC106301484, LOC106301793, LOC106301860, LOC106302001, LOC106302155, LOC106302182, LOC106302200,
LOC106302233, LOC106302328, LOC106302759, LOC106303093, LOC106303268, LOC106303582, LOC106303704, LOC106303718, LOC106303794, LOC106303829, LOC106303962, LOC106303971, LOC106304076, LOC106304170, LOC106304584, LOC106304757, LOC106304833, LOC106305122, LOC106305485, LOC106305772, LOC106305822, LOC106305856, LOC106305906, LOC106305985, LOC106306017,
LOC106306073, LOC106306130, LOC106306183, LOC106306190, LOC106306290, LOC106306309, LOC106306377, LOC106306410, LOC106306432, LOC106306495, LOC106306510, LOC106306533, LOC106306556, LOC106306571, LOC106306630, LOC106306676, LOC106306754, LOC106306963, LOC106307000, LOC106307004, LOC106307036, LOC106307116, LOC106307129, LOC106307160, LOC106307186,
LOC106307196, LOC106307204, LOC106307223, LOC106307231, LOC106307242, LOC106307256, LOC106307257, LOC106307291, LOC106307325, LOC106307474, LOC106307592, LOC106307637, LOC106307708, LOC106307767, LOC106307776, LOC106307830, LOC106307840, LOC106308138, LOC106308283, LOC106308287, LOC106308290, LOC106308324, LOC106308442, LOC106308792, LOC106308811,
LOC106308858, LOC106308990, LOC106309040, LOC106309151, LOC106309467, LOC106309545, LOC106309596, LOC106309597, LOC106309606, LOC106309608, LOC106309622, LOC106309700, LOC106309739, LOC106309795, LOC106309810, LOC106309832, LOC106309871, LOC106310017, LOC106310064, LOC106310074, LOC106310120, LOC106310149, LOC106310245, LOC106310271, LOC106310339,
LOC106310492, LOC106310498, LOC106310525, LOC106310557, LOC106310682, LOC106310705, LOC106310745, LOC106310757, LOC106310815, LOC106310838, LOC106310992, LOC106311006, LOC106311068, LOC106311116, LOC106311166, LOC106311315, LOC106311330, LOC106311347, LOC106311489, LOC106311554, LOC106311748, LOC106311766, LOC106311803, LOC106311809, LOC106311812,
LOC106311866, LOC106311884, LOC106311937, LOC106311982, LOC106312000, LOC106312017, LOC106312022, LOC106312029, LOC106312070, LOC106312222, LOC106312421, LOC106312461, LOC106312503, LOC106312511, LOC106312519, LOC106312548, LOC106312576, LOC106312841, LOC106313137, LOC106313159, LOC106313171, LOC106313287, LOC106313334, LOC106313413, LOC106313477,
LOC106313669, LOC106313834, LOC106313849, LOC106313868, LOC106313910, LOC106313934, LOC106313997, LOC106314005, LOC106314020, LOC106314258, LOC106314262, LOC106314285, LOC106314305, LOC106314603, LOC106314787, LOC106315010, LOC106315096, LOC106315099, LOC106315318, LOC106315370, LOC106315381, LOC106315446, LOC106315455, LOC106315576, LOC106315627,
LOC106315629, LOC106315678, LOC106315770, LOC106315821, LOC106315901, LOC106315938, LOC106316152, LOC106316243, LOC106316272, LOC106316281, LOC106316483, LOC106316500, LOC106316589, LOC106316682, LOC106316755, LOC106316873, LOC106316875, LOC106316903, LOC106316973, LOC106317051, LOC106317059, LOC106317230, LOC106317243, LOC106317247, LOC106317300,
LOC106317301, LOC106317340, LOC106317370, LOC106317374, LOC106317559, LOC106317767, LOC106317853, LOC106317898, LOC106318006, LOC106318316, LOC106318408, LOC106318411, LOC106318415, LOC106318490, LOC106318582, LOC106318783, LOC106318788, LOC106318893, LOC106318896, LOC106319017, LOC106319053, LOC106319072, LOC106319075, LOC106319083, LOC106319099,
LOC106319108, LOC106319110, LOC106319178, LOC106319199, LOC106319216, LOC106319243, LOC106319286, LOC106319358, LOC106319394, LOC106319427, LOC106319483, LOC106319588, LOC106319683, LOC106319690, LOC106319900, LOC106319970, LOC106320014, LOC106320035, LOC106320077, LOC106320206, LOC106320209, LOC106320234, LOC106320524, LOC106320592, LOC106320713,
LOC106320757, LOC106320810, LOC106320938, LOC106320948, LOC106321060, LOC106321089, LOC106321191, LOC106321246, LOC106321312, LOC106321331, LOC106321546, LOC106322027, LOC106322502, LOC106322522, LOC106322539, LOC106322557, LOC106322718, LOC106322747, LOC106322753, LOC106322757, LOC106322910, LOC106323049, LOC106323074, LOC106323076, LOC106323123,
LOC106323151, LOC106323173, LOC106323245, LOC106323510, LOC106323562, LOC106323587, LOC106323920, LOC106323936, LOC106323953, LOC106324041, LOC106324192, LOC106324361, LOC106324577, LOC106324596, LOC106324652, LOC106324673, LOC106324683, LOC106324684, LOC106324699, LOC106324783, LOC106324821, LOC106324911, LOC106324918, LOC106324932, LOC106324995,
LOC106325035, LOC106325101, LOC106325171, LOC106325172, LOC106325205, LOC106325212, LOC106325223, LOC106325254, LOC106325257, LOC106325344, LOC106325382, LOC106325394, LOC106325412, LOC106325511, LOC106325525, LOC106325607, LOC106325613, LOC106325785, LOC106325787, LOC106325954, LOC106326065, LOC106326125, LOC106326158, LOC106326243, LOC106326358,
LOC106326374, LOC106326387, LOC106326398, LOC106326432, LOC106326458, LOC106326535, LOC106326660, LOC106326718, LOC106326741, LOC106326867, LOC106326908, LOC106326912, LOC106327018, LOC106327139, LOC106327160, LOC106327176, LOC106327262, LOC106327306, LOC106327311, LOC106327320, LOC106327411, LOC106327412, LOC106327460, LOC106327520, LOC106327560,
LOC106327610, LOC106327612, LOC106327687, LOC106327786, LOC106327912, LOC106327926, LOC106327959, LOC106328033, LOC106328114, LOC106328201, LOC106328241, LOC106328242, LOC106328315, LOC106328437, LOC106328820, LOC106329137, LOC106329196, LOC106329213, LOC106329263, LOC106329272, LOC106329317, LOC106329365, LOC106329367, LOC106329371, LOC106329436,
LOC106329482, LOC106329540, LOC106329604, LOC106329691, LOC106329743, LOC106329753, LOC106329827, LOC106329845, LOC106329906, LOC106330000, LOC106330008, LOC106330222, LOC106330333, LOC106330390, LOC106330827, LOC106330880, LOC106331053, LOC106331127, LOC106331206, LOC106331241, LOC106331274, LOC106331314, LOC106331355, LOC106331395, LOC106331406,
LOC106331408, LOC106331444, LOC106331498, LOC106331511, LOC106331546, LOC106331552, LOC106331556, LOC106331585, LOC106331608, LOC106331692, LOC106331753, LOC106331808, LOC106331840, LOC106331904, LOC106331925, LOC106331981, LOC106331992, LOC106331997, LOC106332028, LOC106332043, LOC106332078, LOC106332177, LOC106332228, LOC106332377, LOC106332395,
LOC106332413, LOC106332445, LOC106332531, LOC106332649, LOC106332669, LOC106332740, LOC106332751, LOC106332898, LOC106332927, LOC106332959, LOC106333048, LOC106333067, LOC106333137, LOC106333168, LOC106333183, LOC106333187, LOC106333234, LOC106333408, LOC106333504, LOC106333560, LOC106333600, LOC106333729, LOC106333730, LOC106333746, LOC106333805,
LOC106333897, LOC106334131, LOC106334169, LOC106334273, LOC106334483, LOC106334501, LOC106334504, LOC106334540, LOC106334541, LOC106334576, LOC106334600, LOC106334663, LOC106334704, LOC106334811, LOC106334904, LOC106334962, LOC106334989, LOC106335046, LOC106335060, LOC106335072, LOC106335141, LOC106335201, LOC106335214, LOC106335229, LOC106335251,
LOC106335391, LOC106335404, LOC106335420, LOC106335557, LOC106335571, LOC106335573, LOC106335699, LOC106335751, LOC106335779, LOC106335785, LOC106335789, LOC106335810, LOC106335815, LOC106335826, LOC106335885, LOC106335959, LOC106335972, LOC106336033, LOC106336072, LOC106336136, LOC106336143, LOC106336240, LOC106336347, LOC106336421, LOC106336433,
LOC106336457, LOC106336553, LOC106336589, LOC106336690, LOC106336736, LOC106336771, LOC106336775, LOC106336833, LOC106336899, LOC106337106, LOC106337124, LOC106337254, LOC106337274, LOC106337361, LOC106337412, LOC106337566, LOC106337650, LOC106337696, LOC106337699, LOC106337756, LOC106337955, LOC106337989, LOC106338465, LOC106338632, LOC106339311,
LOC106339462, LOC106339487, LOC106339605, LOC106339640, LOC106339678, LOC106339890, LOC106339966, LOC106339989, LOC106340057, LOC106340122, LOC106340482, LOC106340518, LOC106340612, LOC106340974, LOC106341016, LOC106341363, LOC106341379, LOC106341432, LOC106341562, LOC106341570, LOC106341741, LOC106341856, LOC106341935, LOC106342097, LOC106342300,
LOC106342362, LOC106342368, LOC106342533, LOC106342690, LOC106342722, LOC106342725, LOC106342765, LOC106342767, LOC106342887, LOC106342985, LOC106343049, LOC106343078, LOC106343110, LOC106343114, LOC106343226, LOC106343346, LOC106343399, LOC106343400, LOC106343401, LOC106343486, LOC106343615, LOC106343727, LOC106343733, LOC106343807, LOC106343978,
LOC106344025, LOC106344088, LOC106344117, LOC106344210, LOC106344292, LOC106344378, LOC106344527, LOC106344671, LOC106344701, LOC106345047, LOC106345135, nad1, orf105, orf106a, TRNAA-AGC, TRNAC-GCA, TRNAI-AAU, TRNAL-AAG, TRNAL-UAG, TRNAQ-UUG, TRNAR-CCU, TRNAT-CGU, TRNAT-UGU, TRNAW-CCA, TRNAY-GUA,
trnC, trnE, trnP, trnW

Regulon: LOC106343376 targets
Product: B3 domain-containing protein REM19-like
